Lysine biosynthesis - Prosthecochloris aestuarii
KEGG pathway paa00300
Organism: Prosthecochloris aestuarii (Prokaryotes > Bacteria > Chlorobiota > Prosthecochloris)
Genes are placed on KEGG's reference pathway by orthology. The organism may not use every step.
Class: Metabolism > Amino acid metabolism

Lysine biosynthesis, succinyl-DAP pathway, aspartate => lysine (module M00016, partly present):
Step 1: L-Aspartate => 4-Phospho-L-aspartate. ATP + L-Aspartate <=> ADP + 4-Phospho-L-aspartate (R00480, EC 2.7.2.4). Catalysed by aspartate kinase: Paes_2177; bifunctional aspartokinase / homoserine dehydrogenase 1: Paes_0264.
Step 2: 4-Phospho-L-aspartate => L-Aspartate 4-semialdehyde. L-Aspartate 4-semialdehyde + Orthophosphate + NADP+ <=> 4-Phospho-L-aspartate + NADPH + H+ (R02291, EC 1.2.1.11). Catalysed by aspartate-semialdehyde dehydrogenase: Paes_1949.
Step 3: L-Aspartate 4-semialdehyde => (2S,4S)-4-Hydroxy-2,3,4,5-tetrahydrodipicolinate. L-Aspartate 4-semialdehyde + Pyruvate <=> (2S,4S)-4-Hydroxy-2,3,4,5-tetrahydrodipicolinate + H2O (R10147, EC 4.3.3.7). Catalysed by 4-hydroxy-tetrahydrodipicolinate synthase: Paes_0536.
Step 4: (2S,4S)-4-Hydroxy-2,3,4,5-tetrahydrodipicolinate => 2,3,4,5-Tetrahydrodipicolinate. 2,3,4,5-Tetrahydrodipicolinate + NAD+ + H2O <=> (2S,4S)-4-Hydroxy-2,3,4,5-tetrahydrodipicolinate + NADH + H+ (R04198, EC 1.17.1.8). Catalysed by 4-hydroxy-tetrahydrodipicolinate reductase: Paes_1886. Alternatively: 2,3,4,5-Tetrahydrodipicolinate + NADP+ + H2O <=> (2S,4S)-4-Hydroxy-2,3,4,5-tetrahydrodipicolinate + NADPH + H+ (R04199, EC 1.17.1.8). Catalysed by 4-hydroxy-tetrahydrodipicolinate reductase: Paes_1886.
Step 5: 2,3,4,5-Tetrahydrodipicolinate => N-Succinyl-2-L-amino-6-oxoheptanedioate. Succinyl-CoA + 2,3,4,5-Tetrahydrodipicolinate + H2O <=> CoA + N-Succinyl-2-L-amino-6-oxoheptanedioate (R04365, EC 2.3.1.117). Catalysed by 2,3,4,5-tetrahydropyridine-2,6-dicarboxylate N-succinyltransferase: Paes_0020.
Step 6: N-Succinyl-2-L-amino-6-oxoheptanedioate <=> N-Succinyl-LL-2,6-diaminoheptanedioate. N-Succinyl-LL-2,6-diaminoheptanedioate + 2-Oxoglutarate <=> N-Succinyl-2-L-amino-6-oxoheptanedioate + L-Glutamate (R04475, EC 2.6.1.17). Catalysed by acetylornithine/N-succinyldiaminopimelate aminotransferase: Paes_0593.
Step 7: N-Succinyl-LL-2,6-diaminoheptanedioate => LL-2,6-Diaminoheptanedioate. Reaction R02734. No gene is listed for this step.
Step 8: LL-2,6-Diaminoheptanedioate <=> meso-2,6-Diaminoheptanedioate (R02735, EC 5.1.1.7). Catalysed by diaminopimelate epimerase: Paes_0273.
Step 9: meso-2,6-Diaminoheptanedioate => L-Lysine. meso-2,6-Diaminoheptanedioate <=> L-Lysine + CO2 (R00451, EC 4.1.1.20). Catalysed by diaminopimelate decarboxylase: Paes_1499.

Further reactions:
- meso-2,6-Diaminoheptanedioate => UDP-N-acetylmuramoyl-L-alanyl-gamma-D-glutamyl-meso-2,6-diaminopimelate. ATP + UDP-N-acetylmuramoyl-L-alanyl-D-glutamate + meso-2,6-Diaminoheptanedioate <=> ADP + Orthophosphate + UDP-N-acetylmuramoyl-L-alanyl-gamma-D-glutamyl-meso-2,6-diaminopimelate (R02788, EC 6.3.2.13). Catalysed by UDP-N-acetylmuramoyl-L-alanyl-D-glutamate--2,6-diaminopimelate ligase: Paes_2268.
- UDP-N-acetylmuramoyl-L-alanyl-gamma-D-glutamyl-meso-2,6-diaminopimelate => UDP-N-acetylmuramoyl-L-alanyl-D-glutamyl-6-carboxy-L-lysyl-D-alanyl-D-alanine. ATP + UDP-N-acetylmuramoyl-L-alanyl-gamma-D-glutamyl-meso-2,6-diaminopimelate + D-Alanyl-D-alanine <=> ADP + Orthophosphate + UDP-N-acetylmuramoyl-L-alanyl-D-glutamyl-6-carboxy-L-lysyl-D-alanyl-D-alanine (R04617, EC 6.3.2.10). Catalysed by UDP-N-acetylmuramoyl-tripeptide--D-alanyl-D-alanine ligase: Paes_2267.
- L-Homoserine <=> L-Aspartate 4-semialdehyde. L-Homoserine + NAD+ <=> L-Aspartate 4-semialdehyde + NADH + H+ (R01773, EC 1.1.1.3). Catalysed by bifunctional aspartokinase / homoserine dehydrogenase 1: Paes_0264.
- L-Homoserine <=> L-Aspartate 4-semialdehyde. L-Homoserine + NADP+ <=> L-Aspartate 4-semialdehyde + NADPH + H+ (R01775, EC 1.1.1.3). Catalysed by bifunctional aspartokinase / homoserine dehydrogenase 1: Paes_0264.
